Pathway: Chloroalkane and chloroalkene degradation - Pseudomonas gorinensis
KEGG pathway psk00625
Organism: Pseudomonas gorinensis (Prokaryotes > Bacteria > other Gammaproteobacteria > Pseudomonas)
Derived from the reference map by orthology, which does not show that the pathway is active here.
Only part of this genome's gene assignments is listed here.
Class: Metabolism > Xenobiotics biodegradation and metabolism

Reactions:
  Formaldehyde => Formate. Formaldehyde + NAD+ + H2O <=> Formate + NADH + H+ (R00604, EC 1.2.1.46). Catalysed by glutathione-independent formaldehyde dehydrogenase: U771_29175.
  2-Chloroethanol => Chloroacetaldehyde. 2-Chloroethanol + 2 Ferricytochrome c <=> Chloroacetaldehyde + 2 Ferrocytochrome c + 2 H+ (R05285, EC 1.1.2.8). Catalysed by alcohol dehydrogenase (cytochrome c): U771_20885, U771_20910.
  Chloroacetaldehyde => Chloroacetic acid. Chloroacetaldehyde + NAD+ + H2O <=> Chloroacetic acid + NADH + H+ (R05286, EC 1.2.1.3). Catalysed by aldehyde dehydrogenase (NAD+): U771_11550, U771_16265, U771_21550.
  Chloroacetic acid => Glycolate. Chloroacetic acid + H2O <=> Glycolate + Hydrochloric acid (R05287, EC 3.8.1.2). Catalysed by 2-haloacid dehalogenase: U771_09165, U771_11585.
  trans-3-Chloro-2-propene-1-ol => trans-3-Chloroallyl aldehyde. trans-3-Chloro-2-propene-1-ol + NAD+ <=> trans-3-Chloroallyl aldehyde + NADH + H+ (R05233, EC 1.1.1.1). Catalysed by S-(hydroxymethyl)glutathione dehydrogenase / alcohol dehydrogenase: U771_07625; alcohol dehydrogenase, propanol-preferring: U771_16620, U771_16690; alcohol dehydrogenase: U771_08195.
  trans-3-Chloroallyl aldehyde => trans-3-Chloroacrylic acid. trans-3-Chloroallyl aldehyde + H2O <=> trans-3-Chloroacrylic acid + 2 H+ (R05237, EC 1.2.1.3). Catalysed by aldehyde dehydrogenase (NAD+): U771_11550, U771_16265, U771_21550.
  cis-3-Chloro-2-propene-1-ol => cis-3-Chloroallyl aldehyde. cis-3-Chloro-2-propene-1-ol + NAD+ <=> cis-3-Chloroallyl aldehyde + NADH + H+ (R05234, EC 1.1.1.1). Catalysed by S-(hydroxymethyl)glutathione dehydrogenase / alcohol dehydrogenase: U771_07625; alcohol dehydrogenase, propanol-preferring: U771_16620, U771_16690; alcohol dehydrogenase: U771_08195.
  cis-3-Chloroallyl aldehyde => cis-3-Chloroacrylic acid. cis-3-Chloroallyl aldehyde + H2O <=> cis-3-Chloroacrylic acid + 2 H+ (R05238, EC 1.2.1.3). Catalysed by aldehyde dehydrogenase (NAD+): U771_11550, U771_16265, U771_21550.
